Tetrahydrofolate biosynthesis in Sinosporangium album

Class: Cofactor biosynthesis. Proteins placed by automatic annotation (unreviewed entries).

Sub-pathway: 2-amino-4-hydroxy-6-hydroxymethyl-7,8-dihydropteridine diphosphate from 7,8-dihydroneopterin triphosphate
Step 3 of 4: dihydroneopterin aldolase (EC 4.1.2.25). Genes: SAMN05421505_12326 (A0A1G8FCR7)
  7,8-dihydroneopterin = 6-hydroxymethyl-7,8-dihydropterin + glycolaldehyde [RHEA:10540]
Step 4 of 4: 2-amino-4-hydroxy-6-hydroxymethyldihydropteridine diphosphokinase (EC 2.7.6.3). Genes: SAMN05421505_12325 (A0A1G8FCR1)
  6-hydroxymethyl-7,8-dihydropterin + ATP = (7,8-dihydropterin-6-yl)methyl diphosphate + AMP + H(+) [RHEA:11412]

Sub-pathway: 7,8-dihydrofolate from 2-amino-4-hydroxy-6-hydroxymethyl-7,8-dihydropteridine diphosphate and 4-aminobenzoate
Step 1 of 2: dihydropteroate synthase (EC 2.5.1.15). Genes: SAMN05421505_12328 (A0A1G8FD05)
  (7,8-dihydropterin-6-yl)methyl diphosphate + 4-aminobenzoate = 7,8-dihydropteroate + diphosphate [RHEA:19949]

Not placed at a step:
Other members. Genes: SAMN05421505_1192 (A0A1G8DUC9)
